EIF5A hypusination in Strongylocentrotus purpuratus

Class: Protein modification. Proteins placed by automatic annotation (unreviewed entries).

Member: deoxyhypusine monooxygenase (EC 1.14.99.29). Genes: LOC582221 (A0A7M7T433)
  [eIF5A protein]-deoxyhypusine + AH2 + O2 = [eIF5A protein]-hypusine + A + H2O [RHEA:14101]
